EMBL GEMs Sphingomonas hengshuiensis WHSC 8: Methylglyoxal Metabolism
Organism: Sphingomonas hengshuiensis WHSC 8
4 reactions and 5 genes.
The model file names no subsystems; reactions are grouped by the subsystem or pathway that their identifiers have in BiGG, VMH, KEGG or MetaCyc, so a group may be only a fragment of its pathway.

- Dihydroxyacetone phosphate -> Methylglyoxal + Phosphate in the cytosol. Methylglyoxal synthase (EC 4.2.3.3), encoded by WP_044331187.1 (can also be spontaneous).
- H+ + Methylglyoxal + NADPH -> Acetol + NADP+ in the cytosol. Aldose reductase (methylglyoxal) (EC 1.1.1.-), encoded by WP_044329891.1.
- Reduced glutathione + Methylglyoxal -> (R)-S-Lactoylglutathione in the cytosol. Lactoylglutathione lyase (EC 4.4.1.5), encoded by WP_044330147.1.
- H2O + (R)-S-Lactoylglutathione -> Reduced glutathione + H+ + D-Lactate in the cytosol. Hydroxyacylglutathione hydrolase (EC 3.1.2.6), encoded by WP_044330174.1 or WP_044330411.1.